L-tryptophan biosynthesis in Lentzea tibetensis

Class: Amino-acid biosynthesis. Proteins placed by automatic annotation (unreviewed entries).

Sub-pathway: L-tryptophan from chorismate
Step 1 of 5: anthranilate synthase (EC 4.1.3.27). Genes: trpE (FKR81_21735, A0A563ERM7)
  chorismate + L-glutamine = anthranilate + pyruvate + L-glutamate + H(+) [RHEA:21732]
Step 2 of 5: anthranilate phosphoribosyltransferase (EC 2.4.2.18). Genes: trpD (FKR81_26815, A0A563ENR0)
  N-(5-phospho-beta-D-ribosyl)anthranilate + diphosphate = 5-phospho-alpha-D-ribose 1-diphosphate + anthranilate [RHEA:11768]
Step 3 of 5: phosphoribosylanthranilate isomerase (EC 5.3.1.24). Genes: trpF (FKR81_27970, A0A563EP25)
  N-(5-phospho-beta-D-ribosyl)anthranilate = 1-(2-carboxyphenylamino)-1-deoxy-D-ribulose 5-phosphate [RHEA:21540]
Step 4 of 5: indole-3-glycerol-phosphate synthase (EC 4.1.1.48). Genes: FKR81_27975 (A0A563EMB6), trpC (FKR81_21745, A0A563ES18)
  1-(2-carboxyphenylamino)-1-deoxy-D-ribulose 5-phosphate + H(+) = (1S,2R)-1-C-(indol-3-yl)glycerol 3-phosphate + CO2 + H2O [RHEA:23476]
Step 5 of 5: tryptophan synthase (EC 4.2.1.20). Genes: trpA (FKR81_27945, A0A563EML3), trpA (FKR81_21755, A0A563ERQ1), trpB (FKR81_21750, A0A563ERV1)
  (1S,2R)-1-C-(indol-3-yl)glycerol 3-phosphate + L-serine = D-glyceraldehyde 3-phosphate + L-tryptophan + H2O [RHEA:10532]
